Carbohydrate-active enzymes of one genome, by CAZy family (locus or protein name [GenBank protein]).
Glycoside Hydrolases (GH) in 54 proteins; GlycosylTransferases (GT) in 43 proteins; Carbohydrate Esterases (CE) in 5 proteins; Carbohydrate-Binding Modules (CBM) in 8 proteins

GH1 (4): C2U43_04570 [AUV42198.1]; C2U43_18750 [AUV44732.1]; C2U43_00715 [AUV41506.1]; C2U43_20115 [AUV46075.1]
GH2 (1): C2U43_04755 (LacZ) [AUV42228.1]
GH3 (2): C2U43_09955 [AUV43152.1]; C2U43_17120 [AUV44441.1]
GH4 (2): C2U43_10650 [AUV43269.1]; C2U43_23495 [AUV45579.1]
GH13 (3): C2U43_22840 (TreC) [AUV45463.1]; C2U43_15585 [AUV44170.1]; C2U43_01295 [AUV41613.1]
GH18 (1): C2U43_10445 [AUV43235.1]
GH23 (7): C2U43_06675 [AUV42573.1]; C2U43_18835 [AUV44747.1]; C2U43_22140 [AUV45334.1]; C2U43_19200 [AUV44812.1]; C2U43_14100 [AUV43902.1]; C2U43_04285 [AUV42151.1]; C2U43_25535 [AUV46158.1]
GH23+CBM50+CBM50 (1): C2U43_20945 [AUV45116.1]
GH24 (5): C2U43_08795 [AUV42948.1]; C2U43_12175 [AUV45995.1]; C2U43_01560 (fragment) [AUV41662.1]; C2U43_15895 [AUV44225.1]; C2U43_10125 [AUV43181.1]
GH31 (2): C2U43_22000 [AUV45308.1]; C2U43_00840 [AUV41527.1]
GH32 (1): C2U43_13970 [AUV43878.1]
GH37 (2): C2U43_01575 (TreF) [AUV41665.1]; C2U43_14055 (TreA) [AUV43894.1]
GH43 (1): C2U43_21500 [AUV45213.1]
GH73 (1): C2U43_09600 (FlgJ) [AUV43089.1]
GH77 (1): C2U43_02005 [AUV41741.1]
GH102 (1): C2U43_05315 [AUV42321.1]
GH103 (1): C2U43_20040 [AUV44953.1]
GH104 (1): C2U43_14805 [AUV44034.1]
GH105 (1): C2U43_15285 [AUV44118.1]
GH108 (1): C2U43_14575 [AUV43990.1]
GH127 (1): C2U43_01225 [AUV41600.1]
GH186 (2): C2U43_09440 (MdoG) [AUV45967.1]; C2U43_12975 (MdoD) [AUV43700.1]
GHnc (6): C2U43_25560 [AUV46168.1]; C2U43_00630 [AUV45887.1]; C2U43_27465 [AUV46502.1]; C2U43_01300 [AUV41614.1]; C2U43_26170 [AUV46280.1]; C2U43_09690 [AUV43105.1]
GT2 (8): C2U43_16740 [AUV44374.1]; C2U43_17740 [AUV44551.1]; C2U43_16720 [AUV44370.1]; C2U43_05055 (fragment) [AUV42274.1]; C2U43_01035 [AUV41562.1]; C2U43_09445 [AUV43061.1]; C2U43_01070 [AUV41569.1]; C2U43_19725 [AUV44898.1]
GT4 (7): C2U43_19720 [AUV44897.1]; C2U43_19715 [AUV44896.1]; C2U43_16630 [AUV44354.1]; C2U43_01005 [AUV41557.1]; C2U43_16665 (WcaL) [AUV44360.1]; C2U43_16695 (WcaI) [AUV44365.1]; C2U43_16585 [AUV44346.1]
GT5 (1): C2U43_01965 [AUV41733.1]
GT8 (2): C2U43_01020 [AUV41559.1]; C2U43_01025 [AUV41560.1]
GT9 (3): C2U43_01050 [AUV41565.1]; C2U43_01045 [AUV41564.1]; C2U43_01030 [AUV41561.1]
GT19 (1): C2U43_21095 [AUV45138.1]
GT20 (1): C2U43_15380 [AUV44136.1]
GT26 (1): C2U43_00100 [AUV41398.1]
GT28 (1): C2U43_21600 (MurG) [AUV45232.1]
GT30 (1): C2U43_00995 [AUV41555.1]
GT35 (3): C2U43_08235 [AUV42847.1]; C2U43_01970 [AUV41734.1]; C2U43_02000 [AUV41740.1]
GT51 (4): C2U43_21275 (MrcB) [AUV45173.1]; C2U43_18975 [AUV44770.1]; C2U43_03025 [AUV41922.1]; C2U43_02120 [AUV41762.1]
GT56 (1): C2U43_00110 [AUV41400.1]
GT83 (1): C2U43_17755 [AUV44554.1]
GT84+GH189+GH94 (1): C2U43_09005 [AUV42984.1]
GT112 (1): C2U43_10150 [AUV43185.1]
GT119 (2): C2U43_21605 [AUV45233.1]; C2U43_07125 [AUV42652.1]
GT120 (1): C2U43_00105 [AUV41399.1]
GT121 (1): C2U43_01040 [AUV41563.1]
GT122 (1): C2U43_18175 [AUV44631.1]
GTnc (1): C2U43_16730 (WcaC) [AUV44372.1]
CE4+GH153 (1): C2U43_05050 (PgaB) [AUV42273.1]
CE8 (1): C2U43_07860 [AUV45952.1]
CE9 (2): C2U43_07290 [AUV42675.1]; C2U43_03355 (NagA) [AUV41983.1]
CE11 (1): C2U43_21570 (LpxC) [AUV45226.1]
CBM34+GH13 (1): C2U43_05865 [AUV42422.1]
CBM48+GH13 (2): C2U43_01950 [AUV41730.1]; C2U43_01955 [AUV41731.1]
CBM50 (4): C2U43_05665 [AUV42386.1]; C2U43_15070 [AUV44080.1]; C2U43_04645 [AUV45924.1]; C2U43_19840 [AUV44920.1]

This is Citrobacter freundii complex sp. CFNIH9.